EMBL GEMs Paenibacillus harenae DSM 16969: Murein Recycling
Organism: Paenibacillus harenae DSM 16969
15 reactions and 7 genes.
The model file names no subsystems; reactions are grouped by the subsystem or pathway that their identifiers have in BiGG, VMH, KEGG or MetaCyc, so a group may be only a fragment of its pathway.

1. Murein D,D-endopeptidase (murein4px4p) (periplasm) (MDDEP1pp)
   H2O + Two disacharide linked murein units, tetrapeptide corsslinked tetrapeptide (A2pm->D-ala) (middle of chain) → Two linked disacharide tetrapeptide murein units (uncrosslinked, middle of chain)  (periplasm)

2. Murein lytic transglycosylase (murein4p4p) (periplasm) (MLTGY1pp)
   Two linked disacharide tetrapeptide murein units (uncrosslinked, middle of chain) → 2 N-Acetyl-D-glucosamine(anhydrous)N-Acetylmuramyl-tetrapeptide  (periplasm)
   Genes: WP_028609997.1 or WP_028611252.1

3. N-Acetyl-D-glucosamine(anhydrous)N-Acetylmuramyl-tetrapeptide amidase (periplasm) (AGM4PApp)
   N-Acetyl-D-glucosamine(anhydrous)N-Acetylmuramyl-tetrapeptide + H2O → L-alanine-D-glutamate-meso-2,6-diaminoheptanedioate-D-alanine + N-Acetyl-D-glucosamine(anhydrous)N-Acetylmuramic acid  (periplasm)

4. N-Acetyl-D-glucosamine(anhydrous)N-Acetylmuramyl-tetrapeptide L,D-carboxypeptidase (periplasmic) (AGM4PCPpp)
   N-Acetyl-D-glucosamine(anhydrous)N-Acetylmuramyl-tetrapeptide + H2O → D-Alanine + N-Acetyl-D-glucosamine(anhydrous)N-Acetylmuramyl-tripeptide  (periplasm)

5. N-Acetyl-D-glucosamine(anhydrous)N-Acetylmuramyl-tripeptide amidase (periplasm) (AGM3PApp)
   N-Acetyl-D-glucosamine(anhydrous)N-Acetylmuramyl-tripeptide + H2O → L-alanine-D-glutamate-meso-2,6-diaminoheptanedioate + N-Acetyl-D-glucosamine(anhydrous)N-Acetylmuramic acid  (periplasm)

6. GlcNAc-anhMurNAc tripeptide transport in via proton symport (periplasm) (AGM3Pt2pp)
   N-Acetyl-D-glucosamine(anhydrous)N-Acetylmuramyl-tripeptide [periplasm] + H+ [periplasm] → N-Acetyl-D-glucosamine(anhydrous)N-Acetylmuramyl-tripeptide [cytosol] + H+ [cytosol]

7. N-Acetyl-D-glucosamine(anhydrous)N-Acetylmuramyl-tripeptide beta -1,4-N-acetylglucosaminidase (AGM3PH)
   N-Acetyl-D-glucosamine(anhydrous)N-Acetylmuramyl-tripeptide + H2O → N-Acetyl-D-glucosamine + 1,6-anhydrous-N-Acetylmuramyl-tripeptide  (cytosol)

8. N-acetylglucosamine kinase (ACGAMK), EC 2.7.1.59
   N-Acetyl-D-glucosamine + ATP → N-Acetyl-D-glucosamine 6-phosphate + ADP + H+  (cytosol)

9. Anhydrous-N-Acetylmuramyl-tripeptide amidase (AM3PA)
   1,6-anhydrous-N-Acetylmuramyl-tripeptide + H2O → L-alanine-D-glutamate-meso-2,6-diaminoheptanedioate + 1,6-anhydrous-N-Acetylmuramate  (cytosol)

10. L-alanyl-gamma-D-glutamyl-meso-diaminopimelate hydrolase (LADGMDH)
   L-alanine-D-glutamate-meso-2,6-diaminoheptanedioate + H2O → Meso-2,6-Diaminoheptanedioate + L-alanine-D-glutamate  (cytosol)

11. L-alanyl-gamma-glutamate epimerase (ALAGLUE), EC 5.1.1.20
   L-alanine-D-glutamate ⇌ L-alanine-L-glutamate  (cytosol)

12. L-alanyl-gamma-L-glutamate peptidase (LALGP), EC 3.4.13.18
   L-alanine-L-glutamate + H2O → L-Alanine + L-Glutamate  (cytosol)
   Genes: WP_028610463.1

13. 1,6-anhydrous-N-Acetylmuramate kinase (ANHMK)
   1,6-anhydrous-N-Acetylmuramate + ATP + H2O → N-acetylmuramate 6-phosphate + ADP + H+  (cytosol)
   Genes: WP_036718676.1

14. Murein L,D-endopeptidase (murein5px3p) (periplasm) (MLDEP2pp)
   H2O + Two disacharide linked murein units, pentapeptide corsslinked tripeptide (A2pm->A2pm) (middle of chain) → Two linked disacharide pentapeptide and tripeptide murein units (uncrosslinked, middle of chain)  (periplasm)
   Genes: WP_028610985.1 or WP_036717306.1 or WP_084134437.1

15. Murein lytic transglycosylase (murein3p3p) (periplasm) (MLTGY3pp)
   Two linked disacharide tripeptide murein units (uncrosslinked, middle of chain) → 2 N-Acetyl-D-glucosamine(anhydrous)N-Acetylmuramyl-tripeptide  (periplasm)
   Genes: WP_028609997.1 or WP_028611252.1

Genes: WP_036718676.1, WP_028610463.1, WP_028610985.1, WP_036717306.1, WP_084134437.1, WP_028609997.1, WP_028611252.1